Organism: Mus musculus (translated from human by orthology)
Evidence: text mining, prediction, high-throughput screens or automatic expansion of pathway diagrams; not curated as such by hand

Text-mined or predicted regulation:
- Signalling regulators without a cited paper, each acts on [this gene product]: Ptk2, Src [Reactome]
- Transcription factors without a cited paper, each regulates transcription of [this gene product]: Cebpa, Ctcf, Egr1, Esr1, Fos, Foxa1, Gata2, Gata3, Hnf4a, Mitf, Sox2, Stat1, Tfap2c, Tp53 [PAZAR, DoRothEA confidence D]; E2f1 [RegNetwork, TRED, DoRothEA confidence D]; Ep300 [ENCODE-distal]; Prdm14 [HOCOMOCO, PAZAR, DoRothEA confidence C]; Rara [ReMap, DoRothEA confidence D]; Runx1, Spi1 [ARACNe-GTEx, PAZAR, DoRothEA confidence D]
- Phosphorylation at Tyr436 by Ptk2 [Reactome]; Src [Reactome]
- Phosphorylation at Tyr464 by Ptk2 [Reactome]; Src [Reactome]
- Phosphorylation at Tyr481 by Ptk2 [Reactome]; Src [Reactome]
- Phosphorylation at Tyr505 by Ptk2 [Reactome]; Src [Reactome]

Target: Sirpa
Identifier: P97797
Protein name: Tyrosine-protein phosphatase non-receptor type substrate 1